Fatty acid biosynthesis - Candidatus Phaeomarinibacter ectocarpi
KEGG pathway pect00061
Organism: Candidatus Phaeomarinibacter ectocarpi (Prokaryotes > Bacteria > Alphaproteobacteria > Phaeomarinibacter)
The steps and any description are KEGG's general ones. This genome's genes are matched to them by orthology.
Only part of this genome's gene assignments is listed here.
Class: Metabolism > Lipid metabolism

[Fatty acid biosynthesis, elongation (module M00083, complete in this genome)]
1) Acetyl-[acyl-carrier protein] + Malonyl-[acyl-carrier protein] => Acetoacetyl-[acp]. Acetyl-[acyl-carrier protein] + Malonyl-[acyl-carrier protein] <=> Acetoacetyl-[acp] + CO2 + Acyl-carrier protein (R04355, EC 2.3.1.179, 2.3.1.41). Catalysed by 3-oxoacyl-[acyl-carrier-protein] synthase I: BN1012_Phect1658; 3-oxoacyl-[acyl-carrier-protein] synthase II: BN1012_Phect2661.
2) Acetoacetyl-[acp] <=> (3R)-3-Hydroxybutanoyl-[acyl-carrier protein]. (3R)-3-Hydroxybutanoyl-[acyl-carrier protein] + NADP+ <=> Acetoacetyl-[acp] + NADPH + H+ (R04533, EC 1.1.1.100). Catalysed by 3-oxoacyl-[acyl-carrier protein] reductase: BN1012_Phect1747, BN1012_Phect2071, BN1012_Phect2467, BN1012_Phect2659, BN1012_Phect3080.
3) (3R)-3-Hydroxybutanoyl-[acyl-carrier protein] <=> But-2-enoyl-[acyl-carrier protein]. (3R)-3-Hydroxybutanoyl-[acyl-carrier protein] <=> But-2-enoyl-[acyl-carrier protein] + H2O (R04428, EC 4.2.1.59). Catalysed by 3-hydroxyacyl-[acyl-carrier protein] dehydratase / trans-2-decenoyl-[acyl-carrier protein] isomerase: BN1012_Phect1659; 3-hydroxyacyl-[acyl-carrier-protein] dehydratase: BN1012_Phect2793.
4) But-2-enoyl-[acyl-carrier protein] <=> Butyryl-[acp]. Butyryl-[acp] + NAD+ <=> But-2-enoyl-[acyl-carrier protein] + NADH + H+ (R04429, EC 1.3.1.9). Catalysed by enoyl-[acyl-carrier protein] reductase I: BN1012_Phect1657, BN1012_Phect2323; enoyl-[acyl-carrier protein] reductase II: BN1012_Phect2130. Alternatively: Butyryl-[acp] + NADP+ <=> But-2-enoyl-[acyl-carrier protein] + NADPH + H+ (R04430, EC 1.3.1.10). Catalysed by enoyl-[acyl-carrier protein] reductase I: BN1012_Phect1657, BN1012_Phect2323.
5) Butyryl-[acp] + Malonyl-[acyl-carrier protein] => 3-Oxohexanoyl-[acp]. Butyryl-[acp] + Malonyl-[acyl-carrier protein] <=> 3-Oxohexanoyl-[acp] + CO2 + Acyl-carrier protein (R04952, EC 2.3.1.179, 2.3.1.41). Catalysed by 3-oxoacyl-[acyl-carrier-protein] synthase I: BN1012_Phect1658; 3-oxoacyl-[acyl-carrier-protein] synthase II: BN1012_Phect2661.
6) 3-Oxohexanoyl-[acp] <=> (3R)-3-Hydroxyhexanoyl-[acyl-carrier protein]. (3R)-3-Hydroxyhexanoyl-[acyl-carrier protein] + NADP+ <=> 3-Oxohexanoyl-[acp] + NADPH + H+ (R04953, EC 1.1.1.100). Catalysed by 3-oxoacyl-[acyl-carrier protein] reductase: BN1012_Phect1747, BN1012_Phect2071, BN1012_Phect2467, BN1012_Phect2659, BN1012_Phect3080.
7) (3R)-3-Hydroxyhexanoyl-[acyl-carrier protein] <=> trans-Hex-2-enoyl-[acp]. (3R)-3-Hydroxyhexanoyl-[acyl-carrier protein] <=> trans-Hex-2-enoyl-[acp] + H2O (R04954, EC 4.2.1.59). Catalysed by 3-hydroxyacyl-[acyl-carrier protein] dehydratase / trans-2-decenoyl-[acyl-carrier protein] isomerase: BN1012_Phect1659; 3-hydroxyacyl-[acyl-carrier-protein] dehydratase: BN1012_Phect2793.
8) trans-Hex-2-enoyl-[acp] <=> Hexanoyl-[acp]. Hexanoyl-[acp] + NAD+ <=> trans-Hex-2-enoyl-[acp] + NADH + H+ (R04955, EC 1.3.1.9). Catalysed by enoyl-[acyl-carrier protein] reductase I: BN1012_Phect1657, BN1012_Phect2323; enoyl-[acyl-carrier protein] reductase II: BN1012_Phect2130. Alternatively: Hexanoyl-[acp] + NADP+ <=> trans-Hex-2-enoyl-[acp] + NADPH + H+ (R04956, EC 1.3.1.10). Catalysed by enoyl-[acyl-carrier protein] reductase I: BN1012_Phect1657, BN1012_Phect2323.
9) Hexanoyl-[acp] + Malonyl-[acyl-carrier protein] => 3-Oxooctanoyl-[acp]. Hexanoyl-[acp] + Malonyl-[acyl-carrier protein] <=> 3-Oxooctanoyl-[acp] + CO2 + Acyl-carrier protein (R04957, EC 2.3.1.179, 2.3.1.41). Catalysed by 3-oxoacyl-[acyl-carrier-protein] synthase I: BN1012_Phect1658; 3-oxoacyl-[acyl-carrier-protein] synthase II: BN1012_Phect2661.
10) 3-Oxooctanoyl-[acp] <=> (3R)-3-Hydroxyoctanoyl-[acyl-carrier protein]. (3R)-3-Hydroxyoctanoyl-[acyl-carrier protein] + NADP+ <=> 3-Oxooctanoyl-[acp] + NADPH + H+ (R04536, EC 1.1.1.100). Catalysed by 3-oxoacyl-[acyl-carrier protein] reductase: BN1012_Phect1747, BN1012_Phect2071, BN1012_Phect2467, BN1012_Phect2659, BN1012_Phect3080.
11) (3R)-3-Hydroxyoctanoyl-[acyl-carrier protein] <=> trans-Oct-2-enoyl-[acp]. (3R)-3-Hydroxyoctanoyl-[acyl-carrier protein] <=> trans-Oct-2-enoyl-[acp] + H2O (R04537, EC 4.2.1.59). Catalysed by 3-hydroxyacyl-[acyl-carrier protein] dehydratase / trans-2-decenoyl-[acyl-carrier protein] isomerase: BN1012_Phect1659; 3-hydroxyacyl-[acyl-carrier-protein] dehydratase: BN1012_Phect2793.
12) trans-Oct-2-enoyl-[acp] <=> Octanoyl-[acp]. Octanoyl-[acp] + NAD+ <=> trans-Oct-2-enoyl-[acp] + NADH + H+ (R04958, EC 1.3.1.9). Catalysed by enoyl-[acyl-carrier protein] reductase I: BN1012_Phect1657, BN1012_Phect2323; enoyl-[acyl-carrier protein] reductase II: BN1012_Phect2130. Alternatively: Octanoyl-[acp] + NADP+ <=> trans-Oct-2-enoyl-[acp] + NADPH + H+ (R04959, EC 1.3.1.10). Catalysed by enoyl-[acyl-carrier protein] reductase I: BN1012_Phect1657, BN1012_Phect2323.
13) Octanoyl-[acp] + Malonyl-[acyl-carrier protein] => 3-Oxodecanoyl-[acp]. Octanoyl-[acp] + Malonyl-[acyl-carrier protein] <=> 3-Oxodecanoyl-[acp] + CO2 + Acyl-carrier protein (R04960, EC 2.3.1.179, 2.3.1.41). Catalysed by 3-oxoacyl-[acyl-carrier-protein] synthase I: BN1012_Phect1658; 3-oxoacyl-[acyl-carrier-protein] synthase II: BN1012_Phect2661.
14) 3-Oxodecanoyl-[acp] <=> (3R)-3-Hydroxydecanoyl-[acyl-carrier protein]. (3R)-3-Hydroxydecanoyl-[acyl-carrier protein] + NADP+ <=> 3-Oxodecanoyl-[acp] + NADPH (R04534, EC 1.1.1.100). Catalysed by 3-oxoacyl-[acyl-carrier protein] reductase: BN1012_Phect1747, BN1012_Phect2071, BN1012_Phect2467, BN1012_Phect2659, BN1012_Phect3080.
15) (3R)-3-Hydroxydecanoyl-[acyl-carrier protein] <=> trans-Dec-2-enoyl-[acp]. (3R)-3-Hydroxydecanoyl-[acyl-carrier protein] <=> trans-Dec-2-enoyl-[acp] + H2O (R04535, EC 4.2.1.59). Catalysed by 3-hydroxyacyl-[acyl-carrier protein] dehydratase / trans-2-decenoyl-[acyl-carrier protein] isomerase: BN1012_Phect1659; 3-hydroxyacyl-[acyl-carrier-protein] dehydratase: BN1012_Phect2793.
16) trans-Dec-2-enoyl-[acp] <=> Decanoyl-[acp]. Decanoyl-[acp] + NAD+ <=> trans-Dec-2-enoyl-[acp] + NADH + H+ (R04961, EC 1.3.1.9). Catalysed by enoyl-[acyl-carrier protein] reductase I: BN1012_Phect1657, BN1012_Phect2323; enoyl-[acyl-carrier protein] reductase II: BN1012_Phect2130. Alternatively: Decanoyl-[acp] + NADP+ <=> trans-Dec-2-enoyl-[acp] + NADPH + H+ (R04962, EC 1.3.1.10). Catalysed by enoyl-[acyl-carrier protein] reductase I: BN1012_Phect1657, BN1012_Phect2323.
17) Decanoyl-[acp] + Malonyl-[acyl-carrier protein] => 3-Oxododecanoyl-[acp]. Decanoyl-[acp] + Malonyl-[acyl-carrier protein] <=> 3-Oxododecanoyl-[acp] + CO2 + Acyl-carrier protein (R04963, EC 2.3.1.179, 2.3.1.41). Catalysed by 3-oxoacyl-[acyl-carrier-protein] synthase I: BN1012_Phect1658; 3-oxoacyl-[acyl-carrier-protein] synthase II: BN1012_Phect2661.
18) 3-Oxododecanoyl-[acp] <=> (3R)-3-Hydroxydodecanoyl-[acyl-carrier protein]. (3R)-3-Hydroxydodecanoyl-[acyl-carrier protein] + NADP+ <=> 3-Oxododecanoyl-[acp] + NADPH + H+ (R04964, EC 1.1.1.100). Catalysed by 3-oxoacyl-[acyl-carrier protein] reductase: BN1012_Phect1747, BN1012_Phect2071, BN1012_Phect2467, BN1012_Phect2659, BN1012_Phect3080.
19) (3R)-3-Hydroxydodecanoyl-[acyl-carrier protein] <=> trans-Dodec-2-enoyl-[acp]. (3R)-3-Hydroxydodecanoyl-[acyl-carrier protein] <=> trans-Dodec-2-enoyl-[acp] + H2O (R04965, EC 4.2.1.59). Catalysed by 3-hydroxyacyl-[acyl-carrier protein] dehydratase / trans-2-decenoyl-[acyl-carrier protein] isomerase: BN1012_Phect1659; 3-hydroxyacyl-[acyl-carrier-protein] dehydratase: BN1012_Phect2793.
20) trans-Dodec-2-enoyl-[acp] <=> Dodecanoyl-[acyl-carrier protein]. Dodecanoyl-[acyl-carrier protein] + NAD+ <=> trans-Dodec-2-enoyl-[acp] + NADH + H+ (R04724, EC 1.3.1.9). Catalysed by enoyl-[acyl-carrier protein] reductase I: BN1012_Phect1657, BN1012_Phect2323; enoyl-[acyl-carrier protein] reductase II: BN1012_Phect2130. Alternatively: Dodecanoyl-[acyl-carrier protein] + NADP+ <=> trans-Dodec-2-enoyl-[acp] + NADPH + H+ (R04725, EC 1.3.1.10). Catalysed by enoyl-[acyl-carrier protein] reductase I: BN1012_Phect1657, BN1012_Phect2323.
21) Dodecanoyl-[acyl-carrier protein] + Malonyl-[acyl-carrier protein] => 3-Oxotetradecanoyl-[acp]. Dodecanoyl-[acyl-carrier protein] + Malonyl-[acyl-carrier protein] <=> 3-Oxotetradecanoyl-[acp] + CO2 + Acyl-carrier protein (R04726, EC 2.3.1.179, 2.3.1.41). Catalysed by 3-oxoacyl-[acyl-carrier-protein] synthase I: BN1012_Phect1658; 3-oxoacyl-[acyl-carrier-protein] synthase II: BN1012_Phect2661.
22) 3-Oxotetradecanoyl-[acp] <=> (3R)-3-Hydroxytetradecanoyl-[acyl-carrier protein]. (3R)-3-Hydroxytetradecanoyl-[acyl-carrier protein] + NADP+ <=> 3-Oxotetradecanoyl-[acp] + NADPH + H+ (R04566, EC 1.1.1.100). Catalysed by 3-oxoacyl-[acyl-carrier protein] reductase: BN1012_Phect1747, BN1012_Phect2071, BN1012_Phect2467, BN1012_Phect2659, BN1012_Phect3080.
23) (3R)-3-Hydroxytetradecanoyl-[acyl-carrier protein] <=> trans-Tetradec-2-enoyl-[acp]. (3R)-3-Hydroxytetradecanoyl-[acyl-carrier protein] <=> trans-Tetradec-2-enoyl-[acp] + H2O (R04568, EC 4.2.1.59). Catalysed by 3-hydroxyacyl-[acyl-carrier protein] dehydratase / trans-2-decenoyl-[acyl-carrier protein] isomerase: BN1012_Phect1659; 3-hydroxyacyl-[acyl-carrier-protein] dehydratase: BN1012_Phect2793.
24) trans-Tetradec-2-enoyl-[acp] <=> Tetradecanoyl-[acp]. Tetradecanoyl-[acp] + NAD+ <=> trans-Tetradec-2-enoyl-[acp] + NADH + H+ (R04966, EC 1.3.1.9). Catalysed by enoyl-[acyl-carrier protein] reductase I: BN1012_Phect1657, BN1012_Phect2323; enoyl-[acyl-carrier protein] reductase II: BN1012_Phect2130. Alternatively: Tetradecanoyl-[acp] + NADP+ <=> trans-Tetradec-2-enoyl-[acp] + NADPH + H+ (R04967, EC 1.3.1.10). Catalysed by enoyl-[acyl-carrier protein] reductase I: BN1012_Phect1657, BN1012_Phect2323.
25) Tetradecanoyl-[acp] + Malonyl-[acyl-carrier protein] => 3-Oxohexadecanoyl-[acp]. Tetradecanoyl-[acp] + Malonyl-[acyl-carrier protein] <=> 3-Oxohexadecanoyl-[acp] + CO2 + Acyl-carrier protein (R04968, EC 2.3.1.179, 2.3.1.41). Catalysed by 3-oxoacyl-[acyl-carrier-protein] synthase I: BN1012_Phect1658; 3-oxoacyl-[acyl-carrier-protein] synthase II: BN1012_Phect2661.
26) 3-Oxohexadecanoyl-[acp] <=> (3R)-3-Hydroxypalmitoyl-[acyl-carrier protein]. (3R)-3-Hydroxypalmitoyl-[acyl-carrier protein] + NADP+ <=> 3-Oxohexadecanoyl-[acp] + NADPH + H+ (R04543, EC 1.1.1.100). Catalysed by 3-oxoacyl-[acyl-carrier protein] reductase: BN1012_Phect1747, BN1012_Phect2071, BN1012_Phect2467, BN1012_Phect2659, BN1012_Phect3080.
27) (3R)-3-Hydroxypalmitoyl-[acyl-carrier protein] <=> trans-Hexadec-2-enoyl-[acp]. (3R)-3-Hydroxypalmitoyl-[acyl-carrier protein] <=> trans-Hexadec-2-enoyl-[acp] + H2O (R04544, EC 4.2.1.59). Catalysed by 3-hydroxyacyl-[acyl-carrier protein] dehydratase / trans-2-decenoyl-[acyl-carrier protein] isomerase: BN1012_Phect1659; 3-hydroxyacyl-[acyl-carrier-protein] dehydratase: BN1012_Phect2793.
28) trans-Hexadec-2-enoyl-[acp] <=> Hexadecanoyl-[acp]. Hexadecanoyl-[acp] + NAD+ <=> trans-Hexadec-2-enoyl-[acp] + NADH + H+ (R04969, EC 1.3.1.9). Catalysed by enoyl-[acyl-carrier protein] reductase I: BN1012_Phect1657, BN1012_Phect2323; enoyl-[acyl-carrier protein] reductase II: BN1012_Phect2130. Alternatively: Hexadecanoyl-[acp] + NADP+ <=> trans-Hexadec-2-enoyl-[acp] + NADPH + H+ (R04970, EC 1.3.1.10). Catalysed by enoyl-[acyl-carrier protein] reductase I: BN1012_Phect1657, BN1012_Phect2323.

[Fatty acid biosynthesis, initiation (module M00082, complete in this genome)]
1) Acetyl-CoA <=> Malonyl-CoA. ATP + Acetyl-CoA + HCO3- <=> ADP + Orthophosphate + Malonyl-CoA (R00742, EC 6.4.1.2). Catalysed by acetyl-CoA carboxylase, biotin carboxylase subunit: BN1012_Phect2693; acetyl-CoA carboxylase carboxyl transferase subunit alpha: BN1012_Phect935; acetyl-CoA carboxylase carboxyl transferase subunit beta: BN1012_Phect1841; acetyl-CoA carboxylase biotin carboxyl carrier protein: BN1012_Phect2694.
2) Malonyl-CoA => Malonyl-[acyl-carrier protein]. Malonyl-CoA + Acyl-carrier protein <=> CoA + Malonyl-[acyl-carrier protein] (R01626, EC 2.3.1.39). Catalysed by [acyl-carrier-protein] S-malonyltransferase: BN1012_Phect2657.
3) From the substrate of step 1: Acetyl-CoA => Acetyl-[acyl-carrier protein]. Reaction R01624.
4) Acetyl-[acyl-carrier protein] + Malonyl-[acyl-carrier protein] => Acetoacetyl-[acp]. Reaction R04355 (BN1012_Phect1658, BN1012_Phect2661), as in step 1 of module M00083.
Alternative to steps 3-4: Acetyl-CoA + Malonyl-[acyl-carrier protein] => Acetoacetyl-[acp]. Acetyl-CoA + Malonyl-[acyl-carrier protein] <=> Acetoacetyl-[acp] + CoA + CO2 (R10707, EC 2.3.1.180). Catalysed by 3-oxoacyl-[acyl-carrier-protein] synthase III: BN1012_Phect3123.

[Further reactions]
Acyl-[acyl-carrier protein] + Malonyl-[acyl-carrier protein] => 3-Oxoacyl-[acyl-carrier protein]. Acyl-[acyl-carrier protein] + Malonyl-[acyl-carrier protein] <=> 3-Oxoacyl-[acyl-carrier protein] + CO2 + Acyl-carrier protein (R02768, EC 2.3.1.179, 2.3.1.41). Catalysed by 3-oxoacyl-[acyl-carrier-protein] synthase I: BN1012_Phect1658; 3-oxoacyl-[acyl-carrier-protein] synthase II: BN1012_Phect2661.
3-Oxoacyl-[acyl-carrier protein] <=> (3R)-3-Hydroxyacyl-[acyl-carrier protein]. (3R)-3-Hydroxyacyl-[acyl-carrier protein] + NADP+ <=> 3-Oxoacyl-[acyl-carrier protein] + NADPH + H+ (R02767, EC 1.1.1.100). Catalysed by 3-oxoacyl-[acyl-carrier protein] reductase: BN1012_Phect1747, BN1012_Phect2071, BN1012_Phect2467, BN1012_Phect2659, BN1012_Phect3080.
(3R)-3-Hydroxyacyl-[acyl-carrier protein] <=> trans-2,3-Dehydroacyl-[acyl-carrier protein]. (3R)-3-Hydroxyacyl-[acyl-carrier protein] <=> trans-2,3-Dehydroacyl-[acyl-carrier protein] + H2O (R10208, EC 4.2.1.59). Catalysed by 3-hydroxyacyl-[acyl-carrier protein] dehydratase / trans-2-decenoyl-[acyl-carrier protein] isomerase: BN1012_Phect1659; 3-hydroxyacyl-[acyl-carrier-protein] dehydratase: BN1012_Phect2793.
trans-2,3-Dehydroacyl-[acyl-carrier protein] <=> Acyl-[acyl-carrier protein]. Acyl-[acyl-carrier protein] + NAD+ <=> trans-2,3-Dehydroacyl-[acyl-carrier protein] + NADH + H+ (R01403, EC 1.3.1.9). Catalysed by enoyl-[acyl-carrier protein] reductase I: BN1012_Phect1657, BN1012_Phect2323; enoyl-[acyl-carrier protein] reductase II: BN1012_Phect2130.
trans-2,3-Dehydroacyl-[acyl-carrier protein] <=> Acyl-[acyl-carrier protein]. Acyl-[acyl-carrier protein] + NADP+ <=> trans-2,3-Dehydroacyl-[acyl-carrier protein] + NADPH + H+ (R01404, EC 1.3.1.10). Catalysed by enoyl-[acyl-carrier protein] reductase I: BN1012_Phect1657, BN1012_Phect2323.
Hexadecanoyl-[acp] + Malonyl-[acyl-carrier protein] => 3-Oxostearoyl-[acp]. Hexadecanoyl-[acp] + Malonyl-[acyl-carrier protein] <=> 3-Oxostearoyl-[acp] + Acyl-carrier protein + CO2 (R07762, EC 2.3.1.179, 2.3.1.41). Catalysed by 3-oxoacyl-[acyl-carrier-protein] synthase I: BN1012_Phect1658; 3-oxoacyl-[acyl-carrier-protein] synthase II: BN1012_Phect2661.
3-Oxostearoyl-[acp] <=> (3R)-3-Hydroxyoctadecanoyl-[acyl-carrier protein]. 3-Oxostearoyl-[acp] + NADPH + H+ <=> (3R)-3-Hydroxyoctadecanoyl-[acyl-carrier protein] + NADP+ (R07763, EC 1.1.1.100). Catalysed by 3-oxoacyl-[acyl-carrier protein] reductase: BN1012_Phect1747, BN1012_Phect2071, BN1012_Phect2467, BN1012_Phect2659, BN1012_Phect3080.
(3R)-3-Hydroxyoctadecanoyl-[acyl-carrier protein] <=> (2E)-Octadecenoyl-[acp]. (3R)-3-Hydroxyoctadecanoyl-[acyl-carrier protein] <=> (2E)-Octadecenoyl-[acp] + H2O (R07764, EC 2.3.1.-, 4.2.1.-). Catalysed by 3-hydroxyacyl-[acyl-carrier-protein] dehydratase: BN1012_Phect2793.
(2E)-Octadecenoyl-[acp] <=> Octadecanoyl-[acyl-carrier protein]. (2E)-Octadecenoyl-[acp] + NADH + H+ <=> Octadecanoyl-[acyl-carrier protein] + NAD+ (R07765, EC 1.3.1.9). Catalysed by enoyl-[acyl-carrier protein] reductase I: BN1012_Phect1657, BN1012_Phect2323; enoyl-[acyl-carrier protein] reductase II: BN1012_Phect2130.
trans-Dec-2-enoyl-[acp] <=> cis-Dec-3-enoyl-[acp] (R07639, EC 5.3.3.14). Catalysed by 3-hydroxyacyl-[acyl-carrier protein] dehydratase / trans-2-decenoyl-[acyl-carrier protein] isomerase: BN1012_Phect1659.

[Modules complete in this genome]
Fatty acid biosynthesis, initiation (M00082)
Fatty acid biosynthesis, elongation (M00083)
